Urea degradation in Ruminiclostridium cellobioparum subsp. termitidis CT1112

Class: Nitrogen metabolism. Proteins placed by automatic annotation (unreviewed entries).

Sub-pathway: CO(2) and NH(3) from urea (urease route)
Step 1 of 1: urease (EC 3.5.1.5). Genes: ureC (CTER_5261, S0FH60), ureB (CTER_5262, S0FH88), ureA (CTER_5263, S0FJ79)
  urea + 2 H2O + H(+) = hydrogencarbonate + 2 NH4(+) [RHEA:20557]
